DTTP biosynthesis in Suricata suricatta

Class: Pyrimidine metabolism. Proteins placed by automatic annotation (unreviewed entries).

Other members. Genes: TYMS (A0A673UT66)
